Alanine and aspartate metabolism in Lactobacillus salivarius ERR2221323
Subsystem of AGORA2 Lactobacillus salivarius ERR2221323, a genome-scale metabolic model of Lactobacillus salivarius ERR2221323, version 2.01. It holds 8 reactions and 10 genes.
Reactions are grouped by the subsystem they have in other AGORA2 strains.

1. Alanine dehydrogenase (EC 1.4.1.1)
   L-alanine + H2O + NAD+ <-> H+ + NADH + Ammonium + Pyruvate  (cytoplasm)
   Genes: ERR2221323.contigs.RAST.CDS.966
   MetaNetX MNXR81648

2. Alanine Racemase, EC 5.1.1.1
   L-alanine <-> D-alanine  (cytoplasm)
   Genes: ERR2221323.contigs.RAST.CDS.381
   Rhea 20252; KEGG R00401; MetaNetX MNXR95693

3. D-alanine--D-alanine ligase (EC 6.3.2.4)
   2 D-alanine + ATP -> ADP + D-Alanyl-D-alanine + H+ + phosphate  (cytoplasm)
   MetaNetX MNXR614

4. Argininosuccinate Lyase, EC 4.3.2.1
   N(omega)-(L-Arginino)succinate <-> L-arginine + Fumarate  (cytoplasm)
   Genes: ERR2221323.contigs.RAST.CDS.536
   Rhea 24023; KEGG R01086; MetaNetX MNXR95948

5. Argininosuccinate Synthase, EC 6.3.4.5
   L-aspartate + ATP + L-citrulline -> AMP + N(omega)-(L-Arginino)succinate + H+ + Diphosphate  (cytoplasm)
   Genes: ERR2221323.contigs.RAST.CDS.537
   Rhea 10935; KEGG R01954; MetaNetX MNXR95949

6. asparagine synthetase, EC 6.3.1.1
   L-aspartate + ATP + Ammonium -> AMP + L-asparagine + H+ + Diphosphate  (cytoplasm)
   Genes: ERR2221323.contigs.RAST.CDS.828
   MetaNetX MNXR81756

7. L-Asparagine Amidohydrolase / Cyanoamino Acid Metabolism / Nitrogen Metabolism Ec:3.5.1.1 Ec:3.5.1.38
   L-asparagine + H2O -> L-aspartate + Ammonium  (cytoplasm)
   Genes: ERR2221323.contigs.RAST.CDS.1427 or ERR2221323.contigs.RAST.CDS.1379
   MetaNetX MNXR81754

8. Aspartate Transaminase, EC 2.6.1.1
   2-Oxoglutarate + L-aspartate <-> L-glutamate + Oxaloacetate  (cytoplasm)
   Genes: ERR2221323.contigs.RAST.CDS.1015 or ERR2221323.contigs.RAST.CDS.1786 or ERR2221323.contigs.RAST.CDS.532
   Rhea 21827; KEGG R00355; MetaNetX MNXR96079

Genes: ERR2221323.contigs.RAST.CDS.966, ERR2221323.contigs.RAST.CDS.381, ERR2221323.contigs.RAST.CDS.536, ERR2221323.contigs.RAST.CDS.537, ERR2221323.contigs.RAST.CDS.828, ERR2221323.contigs.RAST.CDS.1015, ERR2221323.contigs.RAST.CDS.1786, ERR2221323.contigs.RAST.CDS.532, ERR2221323.contigs.RAST.CDS.1427, ERR2221323.contigs.RAST.CDS.1379